One subsystem of EMBL GEMs Parageobacillus caldoxylosilyticus NBRC 107762, a genome-scale metabolic model of Parageobacillus caldoxylosilyticus NBRC 107762: 5 reactions and 12 genes.
The model file names no subsystems; reactions are grouped by the subsystem or pathway that their identifiers have in BiGG, VMH, KEGG or MetaCyc, so a group may be only a fragment of its pathway.

1. FMN reductase  NADPH dependent
   FMN + H+ + Nicotinamide adenine dinucleotide phosphate - reduced -> Nicotinamide adenine dinucleotide phosphate + Flavin mononucleotide reduced  (cytosol)
   Genes: nfsA

2. Menaquinol oxidase  71 protons
   2 H+ [cytosol] + 0.5 O2 [cytosol] + Menaquinol 7 [cytosol] -> H2O [cytosol] + 2 H+ [extracellular space] + Menaquinone 7 [cytosol]
   Genes: BV455_RS18645 and cydB

3. NADH dehydrogenase  Menaquinone 7  no proton
   H+ + Nicotinamide adenine dinucleotide - reduced + Menaquinone 7 -> Nicotinamide adenine dinucleotide + Menaquinol 7  (cytosol)
   Genes: WP_017434805.1 or BV455_RS11685

4. Menauinol oxidase  72 protons
   4 H+ [cytosol] + 0.5 O2 [cytosol] + Menaquinol 7 [cytosol] -> H2O [cytosol] + 4 H+ [extracellular space] + Menaquinone 7 [cytosol]
   Genes: qoxC and qoxB and qoxD and qoxA

5. Nitrate reductase
   2 H+ [cytosol] + Nitrate [cytosol] + Menaquinol 7 [cytosol] -> H2O [cytosol] + Nitrite [cytosol] + 2 H+ [extracellular space] + Menaquinone 7 [cytosol]
   Genes: narJ and narH and BV455_RS18165

Subsystem: Membrane bioenergetics